Inorganic Ion Transport and Metabolism in Shewanella pealeana ATCC 700345
Subsystem of EMBL GEMs Shewanella pealeana ATCC 700345, a genome-scale metabolic model of Shewanella pealeana ATCC 700345. It holds 38 reactions and 28 genes.
The model file names no subsystems; reactions are grouped by the subsystem or pathway that their identifiers have in BiGG, VMH, KEGG or MetaCyc, so a group may be only a fragment of its pathway.

1. Arsenate reductase (ASR), EC 1.20.4.1
   Arsenate + 2 Reduced glutathione → Arsenite + Oxidized glutathione + H2O  (cytosol)
   Genes: WP_012155210.1

2. Calcium / sodium antiporter (1:1) (CAt6pp)
   Calcium [cytosol] + Sodium [periplasm] ⇌ Sodium [cytosol] + Calcium [periplasm]
   Genes: WP_012156807.1 or WP_012157074.1

3. Chloride transport out via proton antiport (2:1) (periplasm) (CLt3_2pp)
   H+ [cytosol] + 2 Chloride [periplasm] → 2 Chloride [cytosol] + H+ [periplasm]
   Genes: WP_012154243.1

4. Copper transport in via permease (no H+) (CU2tpp)
   Cu2+ [periplasm] → Cu2+ [cytosol]

5. Cyanide sulfurtransferase (periplasmic) (CYANSTpp), EC 2.8.1.1
   Hydrogen cyanide + Thiosulfate → H+ + Sulfite + Thiocyanate  (periplasm)
   Genes: WP_012155839.1

6. Fe-enterobactin transport via ABC system (periplasm) (FEENTERabcpp), EC 3.6.3.34
   ATP [cytosol] + H2O [cytosol] + Fe-enterobactin [periplasm] → ADP [cytosol] + Fe-enterobactin [cytosol] + H+ [cytosol] + Phosphate [cytosol]

7. Fe-enterobactin reduction (Fe(III)-unloading) (FEENTERR2)
   2 Fe-enterobactin + Reduced FMN → 2 Enterochelin + 2 Fe2+ + FMN + 2 H+  (cytosol)

8. Iron (Fe+2) transport out via proton antiport (periplasm) (FE2t3pp)
   Fe2+ [cytosol] + H+ [periplasm] → H+ [cytosol] + Fe2+ [periplasm]
   Genes: WP_012157122.1

9. Iron (II) transport via ABC system (periplasm) (FE2abcpp)
   ATP [cytosol] + H2O [cytosol] + Fe2+ [periplasm] → ADP [cytosol] + Fe2+ [cytosol] + H+ [cytosol] + Phosphate [cytosol]
   Genes: WP_012155916.1 or WP_012156572.1

10. Iron (II) transport in via proton symport (periplasm) (FE2t2pp)
   Fe2+ [periplasm] + H+ [periplasm] → Fe2+ [cytosol] + H+ [cytosol]
   Genes: WP_041411050.1

11. Fe-enterobactin reduction (Fe(III)-unloading) (FEENTERR3)
   2 Fe-enterobactin + Reduced riboflavin → 2 Enterochelin + 2 Fe2+ + 2 H+ + Riboflavin  (cytosol)

12. Enterochelin transport (secretion periplasm) (FEENTERtex)
   Enterochelin [periplasm] + H+ [periplasm] → H+ [cytosol] + Enterochelin [extracellular space]
   Genes: WP_012156761.1

13. Mercury (Hg+2) transport out via proton antiport (periplasm) (HG2t3pp)
   Hg2+ [cytosol] + H+ [periplasm] → H+ [cytosol] + Hg2+ [periplasm]
   Genes: WP_012157122.1

14. Magnesium (+2) transport in via diffusion (MG2tpp)
   Magnesium [periplasm] → Magnesium [cytosol]
   Genes: WP_012154965.1

15. Magnesium (Mg+2) ABC transporter (ubtake, periplasm) (MG2uabcpp), EC 3.6.3.2
   ATP [cytosol] + H2O [cytosol] + Magnesium [periplasm] → ADP [cytosol] + H+ [cytosol] + Magnesium [cytosol] + Phosphate [cytosol]
   Genes: WP_012157235.1

16. Manganese (Mn+2) transport out via proton antiport (periplasm) (MN2t3pp)
   Mn2+ [cytosol] + H+ [periplasm] → H+ [cytosol] + Mn2+ [periplasm]
   Genes: WP_012155564.1 or WP_012157122.1

17. Nitrious oxide transport (diffusion) (N2Otpp)
   Nitrous oxide [periplasm] ⇌ Nitrous oxide [cytosol]
   Genes: none (spontaneous)

18. Sodium proton antiporter (H:NA is 1.5) (periplasm) (NAt3_1p5pp)
   2 Sodium [cytosol] + 3 H+ [periplasm] → 3 H+ [cytosol] + 2 Sodium [periplasm]
   Genes: WP_012155671.1

19. Sodium proton antiporter (H:NA is 2) (periplasm) (NAt3_2pp)
   Sodium [cytosol] + 2 H+ [periplasm] → 2 H+ [cytosol] + Sodium [periplasm]
   Genes: WP_012154283.1

20. Sodium transport out via proton antiport (cytoplasm to periplasm) (NAt3pp)
   Sodium [cytosol] + H+ [periplasm] → H+ [cytosol] + Sodium [periplasm]
   Genes: WP_012154316.1 or WP_012155634.1 or WP_012155994.1 or WP_012157147.1

21. Ammonia reversible transport (periplasm) (NH4tpp)
   Ammonium [periplasm] ⇌ Ammonium [cytosol]
   Genes: none (spontaneous)

22. NO transport (diffusion) (NOtpp)
   Nitric oxide [periplasm] ⇌ Nitric oxide [cytosol]
   Genes: none (spontaneous)

23. O2 transport via diffusion (periplasm) (O2tpp)
   O2 [periplasm] ⇌ O2 [cytosol]
   Genes: none (spontaneous)

24. Phosphate transport via ABC system (uptake, periplasm) (PIuabcpp), EC 3.6.3.27
   ATP [cytosol] + H2O [cytosol] + Phosphate [periplasm] → ADP [cytosol] + H+ [cytosol] + 2 Phosphate [cytosol]
   Genes: WP_012155969.1 and WP_012155970.1 and WP_012155971.1 and WP_012156188.1

25. Salmochelin S4 Fe III transport via ABC system periplasm (SALCHS4FEabcpp)
   ATP [cytosol] + H2O [cytosol] + Salmochelin-S4-Fe-III [periplasm] → ADP [cytosol] + H+ [cytosol] + Phosphate [cytosol] + Salmochelin-S4-Fe-III [cytosol]

26. Salmochelin S4 Fe III reduction Fe III unloading (SALCHS4FER3)
   Reduced riboflavin + 2 Salmochelin-S4-Fe-III → 2 Fe2+ + 2 H+ + Riboflavin + 2 Salmochelin-S4  (cytosol)

27. Salmochelin S4 transport secretion periplasm (SALCHS4tex)
   H+ [periplasm] + Salmochelin-S4 [periplasm] → H+ [cytosol] + Salmochelin-S4 [extracellular space]

28. Sulfate transport in via proton symport (periplasm to cytoplasm) (SO4t2pp)
   H+ [periplasm] + Sulfate [periplasm] → H+ [cytosol] + Sulfate [cytosol]

29. Cadmium (Cd+2) transport out via proton antiport (periplasm) (CD2t3pp)
   Cadmium [cytosol] + H+ [periplasm] → H+ [cytosol] + Cadmium [periplasm]
   Genes: WP_012155564.1 or WP_012157122.1

30. Cadmium (+2) transport in via permease (no H+) (CD2tpp)
   Cadmium [periplasm] → Cadmium [cytosol]

31. Cobalt (Co+2) transport out via proton antiport (periplasm) (COBALT2t3pp)
   Co2+ [cytosol] + H+ [periplasm] → H+ [cytosol] + Co2+ [periplasm]
   Genes: WP_012155564.1 or WP_012157122.1

32. Cobalt transport in via permease (no H+) (COBALT2tpp)
   Co2+ [periplasm] → Co2+ [cytosol]
   Genes: WP_012154965.1

33. Potassium transport in via proton symport (periplasm) (Kt2pp)
   H+ [periplasm] + Potassium [periplasm] → H+ [cytosol] + Potassium [cytosol]
   Genes: WP_012153303.1 or (WP_012153298.1 and WP_012153303.1) or (WP_012153303.1 and WP_012155900.1) or (WP_012153298.1 and WP_012153303.1 and WP_012155900.1)

34. Potassium transport out via proton antiport (periplasm) (Kt3pp)
   Potassium [cytosol] + H+ [periplasm] → H+ [cytosol] + Potassium [periplasm]
   Genes: WP_012154478.1 or WP_012155994.1 or WP_012156090.1 or WP_012157147.1

35. Nickle (Ni+2) transport out via proton antiport (periplasm) (NI2t3pp)
   Nickel [cytosol] + H+ [periplasm] → H+ [cytosol] + Nickel [periplasm]
   Genes: WP_012155564.1 or WP_012157122.1

36. Nickel (+2) transport in via permease (no H+) (NI2tpp)
   Nickel [periplasm] → Nickel [cytosol]
   Genes: WP_012154965.1

37. Zinc (Zn+2) transport out via proton antiport (periplasm) (ZN2t3pp)
   Zinc [cytosol] + H+ [periplasm] → H+ [cytosol] + Zinc [periplasm]
   Genes: WP_012155564.1 or WP_012157122.1

38. Zinc transport in via permease (no H+) (ZN2tpp)
   Zinc [periplasm] → Zinc [cytosol]

Genes: WP_012155210.1, WP_012156807.1, WP_012157074.1, WP_012155564.1, WP_012157122.1, WP_012154243.1, WP_012154965.1, WP_012155839.1, WP_012155916.1, WP_012156572.1, WP_041411050.1, WP_012156761.1, WP_012153303.1, WP_012153298.1, WP_012155900.1, WP_012154478.1, WP_012155994.1, WP_012156090.1, WP_012157147.1, WP_012157235.1, WP_012155671.1, WP_012154283.1, WP_012154316.1, WP_012155634.1, WP_012155969.1, WP_012155970.1, WP_012155971.1, WP_012156188.1